Protein biosynthesis > translation initiation > Pre-Initiation Complex (PIC) module > eIF3 mRNA-to-PIC binding complex
Coffea canephora, MapMan bin assignment (PLAZA 5.0)

Identifier: 17.4.1.3
Parent bin: Protein biosynthesis > translation initiation > Pre-Initiation Complex (PIC) module
Child terms with annotated genes: Protein biosynthesis > translation initiation > Pre-Initiation Complex (PIC) module > eIF3 mRNA-to-PIC binding complex > component eIF3a (1); Protein biosynthesis > translation initiation > Pre-Initiation Complex (PIC) module > eIF3 mRNA-to-PIC binding complex > component eIF3j (1); Protein biosynthesis > translation initiation > Pre-Initiation Complex (PIC) module > eIF3 mRNA-to-PIC binding complex > component eIF3k (1); Protein biosynthesis > translation initiation > Pre-Initiation Complex (PIC) module > eIF3 mRNA-to-PIC binding complex > component eIF3l (1); Protein biosynthesis > translation initiation > Pre-Initiation Complex (PIC) module > eIF3 mRNA-to-PIC binding complex > component eIF3m (2); Protein biosynthesis > translation initiation > Pre-Initiation Complex (PIC) module > eIF3 mRNA-to-PIC binding complex > component eIF3b (1); Protein biosynthesis > translation initiation > Pre-Initiation Complex (PIC) module > eIF3 mRNA-to-PIC binding complex > component eIF3c (1); Protein biosynthesis > translation initiation > Pre-Initiation Complex (PIC) module > eIF3 mRNA-to-PIC binding complex > component eIF3d (1); Protein biosynthesis > translation initiation > Pre-Initiation Complex (PIC) module > eIF3 mRNA-to-PIC binding complex > component eIF3e (3); Protein biosynthesis > translation initiation > Pre-Initiation Complex (PIC) module > eIF3 mRNA-to-PIC binding complex > component eIF3f (1); Protein biosynthesis > translation initiation > Pre-Initiation Complex (PIC) module > eIF3 mRNA-to-PIC binding complex > component eIF3g (1); Protein biosynthesis > translation initiation > Pre-Initiation Complex (PIC) module > eIF3 mRNA-to-PIC binding complex > component eIF3h (1); Protein biosynthesis > translation initiation > Pre-Initiation Complex (PIC) module > eIF3 mRNA-to-PIC binding complex > component eIF3i (2)

Protein biosynthesis > translation initiation > Pre-Initiation Complex (PIC) module > eIF3 mRNA-to-PIC binding complex > component eIF3a (1):
Cc06_g02900

Protein biosynthesis > translation initiation > Pre-Initiation Complex (PIC) module > eIF3 mRNA-to-PIC binding complex > component eIF3j (1):
Cc02_g12480

Protein biosynthesis > translation initiation > Pre-Initiation Complex (PIC) module > eIF3 mRNA-to-PIC binding complex > component eIF3k (1):
Cc06_g12700

Protein biosynthesis > translation initiation > Pre-Initiation Complex (PIC) module > eIF3 mRNA-to-PIC binding complex > component eIF3l (1):
- Cc08_g09100

Protein biosynthesis > translation initiation > Pre-Initiation Complex (PIC) module > eIF3 mRNA-to-PIC binding complex > component eIF3m (2):
Cc07_g04370, Cc00_g06870

Protein biosynthesis > translation initiation > Pre-Initiation Complex (PIC) module > eIF3 mRNA-to-PIC binding complex > component eIF3b (1):
- Cc00_g16980

Protein biosynthesis > translation initiation > Pre-Initiation Complex (PIC) module > eIF3 mRNA-to-PIC binding complex > component eIF3c (1):
Cc09_g05410

Protein biosynthesis > translation initiation > Pre-Initiation Complex (PIC) module > eIF3 mRNA-to-PIC binding complex > component eIF3d (1):
Cc02_g13470

Protein biosynthesis > translation initiation > Pre-Initiation Complex (PIC) module > eIF3 mRNA-to-PIC binding complex > component eIF3e (3):
Cc00_g29150 Cc06_g18160 Cc06_g18170

Protein biosynthesis > translation initiation > Pre-Initiation Complex (PIC) module > eIF3 mRNA-to-PIC binding complex > component eIF3f (1):
- Cc02_g06830

Protein biosynthesis > translation initiation > Pre-Initiation Complex (PIC) module > eIF3 mRNA-to-PIC binding complex > component eIF3g (1):
- Cc01_g13420

Protein biosynthesis > translation initiation > Pre-Initiation Complex (PIC) module > eIF3 mRNA-to-PIC binding complex > component eIF3h (1):
- Cc03_g10680

Protein biosynthesis > translation initiation > Pre-Initiation Complex (PIC) module > eIF3 mRNA-to-PIC binding complex > component eIF3i (2):
- Cc10_g14000
- Cc10_g15990
